Organism: Homo sapiens
Evidence: text mining, prediction, high-throughput screens or automatic expansion of pathway diagrams; not curated as such by hand

Text-mined or predicted regulation:
- Transcription factors without a cited paper, each regulates transcription of [this gene product]: ARID2, CTCFL, CXXC4, ELF1, HMGN3, KLF1, MAF, MAZ, MBD2, SREBF1, ZBTB33, ZBTB7A [ReMap, DoRothEA confidence D]; CTCF, E2F4, EGR1, ESR1, FOXP1, HNF4A, MITF, STAT1, TFAP2C [PAZAR, DoRothEA confidence D]; EP300, MYC, NR3C1 [ENCODE-proximal]; ETS1 [PAZAR, ReMap, DoRothEA confidence B]; FOXA1 [ENCODE-proximal, JASPAR, PAZAR, DoRothEA confidence C]; MXI1 [HOCOMOCO, ReMap, DoRothEA confidence C]; SIX5 [ARACNe-GTEx, ReMap, DoRothEA confidence C]

Target: TSPAN4
Identifier: O14817
Protein name: Tetraspanin-4